# Glutathione metabolism - Paraburkholderia graminis
KEGG pathway pgp00480
Organism: Paraburkholderia graminis (Prokaryotes > Bacteria > Betaproteobacteria > Paraburkholderia)
Projected from a reference pathway through KEGG orthologs, so not all of it need apply to this organism.
Class: Metabolism > Metabolism of other amino acids

## Glutathione biosynthesis, glutamate => glutathione (module M00118, complete in this genome)
1) L-Glutamate => gamma-L-Glutamyl-L-cysteine. ATP + L-Glutamate + L-Cysteine <=> ADP + Orthophosphate + gamma-L-Glutamyl-L-cysteine (R00894, EC 6.3.2.2). Catalysed by glutamate---cysteine ligase: gshA (CUJ91_01620), CUJ91_18070; glutamate---cysteine ligase / carboxylate-amine ligase: CUJ91_17955.
2) gamma-L-Glutamyl-L-cysteine => Glutathione. ATP + gamma-L-Glutamyl-L-cysteine + Glycine <=> ADP + Orthophosphate + Glutathione (R00497, EC 6.3.2.3). Catalysed by glutathione synthase: CUJ91_01625.

## Further reactions
  5-Oxoproline => L-Glutamate. ATP + 5-Oxoproline + 2 H2O <=> ADP + Orthophosphate + L-Glutamate (R00251, EC 3.5.2.9). Catalysed by 5-oxoprolinase (ATP-hydrolysing) subunit A: CUJ91_16970; 5-oxoprolinase (ATP-hydrolysing) subunit B: CUJ91_16960; 5-oxoprolinase (ATP-hydrolysing) subunit C: CUJ91_16965.
  Glutathione => Glutathione disulfide. Hydrogen peroxide + 2 Glutathione <=> Glutathione disulfide + 2 H2O (R00274, EC 1.11.1.9). Catalysed by glutathione peroxidase: CUJ91_10335.
  Glutathione => Cys-Gly + L-Glutamate. Glutathione + H2O <=> Cys-Gly + L-Glutamate (R00494, EC 3.4.19.13). Catalysed by gamma-glutamyltranspeptidase / glutathione hydrolase: ggt (CUJ91_12575), ggt (CUJ91_25035), ggt (CUJ91_28270).
  Cys-Gly => Glycine + L-Cysteine. Cys-Gly + H2O <=> L-Cysteine + Glycine (R00899, EC 3.4.11.1, 3.4.11.2). Catalysed by leucyl aminopeptidase: CUJ91_03865; aminopeptidase N: CUJ91_13735, CUJ91_23085.
  Glutathione + L-Amino acid => (5-L-Glutamyl)-L-amino acid + Cys-Gly. Glutathione + L-Amino acid <=> Cys-Gly + (5-L-Glutamyl)-L-amino acid (R01262, EC 2.3.2.2). Catalysed by gamma-glutamyltranspeptidase / glutathione hydrolase: ggt.
  RX + Glutathione => R-S-Glutathione. RX + Glutathione <=> Halide + R-S-Glutathione (R03522, EC 2.5.1.18). Catalysed by glutathione S-transferase: CUJ91_00330, CUJ91_04115, CUJ91_06020, CUJ91_08930, CUJ91_09525, CUJ91_10555, CUJ91_11220, CUJ91_16935, CUJ91_23080, CUJ91_25685, CUJ91_27035, CUJ91_29565.
  R-S-Glutathione => R-S-Cysteinylglycine + L-Glutamate. R-S-Glutathione + H2O <=> R-S-Cysteinylglycine + L-Glutamate (R03916, EC 2.3.2.2). Catalysed by gamma-glutamyltranspeptidase / glutathione hydrolase: ggt.
  R-S-Cysteinylglycine => S-Substituted L-cysteine + Glycine. R-S-Cysteinylglycine + H2O <=> S-Substituted L-cysteine + Glycine (R04951, EC 3.4.11.1, 3.4.11.2). Catalysed by leucyl aminopeptidase: CUJ91_03865; aminopeptidase N: CUJ91_13735, CUJ91_23085.
  Glutathione <=> Cys-Gly + 5-Oxoproline (R11861, EC 4.3.2.7). Catalysed by glutathione-specific gamma-glutamylcyclotransferase: CUJ91_15050.
  Glutathione => Glutathione disulfide. 2 Glutathione + ROOH <=> Glutathione disulfide + H2O + ROH (R12578, EC 1.11.1.27). Catalysed by glutaredoxin/glutathione-dependent peroxiredoxin: CUJ91_15690.
  NADP+ => NADPH. Isocitrate + NADP+ <=> 2-Oxoglutarate + CO2 + NADPH + H+ (R00267, EC 1.1.1.42). Catalysed by isocitrate dehydrogenase: CUJ91_14240, CUJ91_29000.
  NADP+ => NADPH. 6-Phospho-D-gluconate + NADP+ <=> D-Ribulose 5-phosphate + CO2 + NADPH + H+ (R01528, EC 1.1.1.44). Catalysed by 6-phosphogluconate dehydrogenase: CUJ91_19650, gnd (CUJ91_23280).
  NADP+ => NADPH. beta-D-Glucose 6-phosphate + NADP+ <=> D-Glucono-1,5-lactone 6-phosphate + NADPH + H+ (R02736, EC 1.1.1.363, 1.1.1.49). Catalysed by glucose-6-phosphate 1-dehydrogenase: zwf (CUJ91_04075), zwf (CUJ91_25625), CUJ91_29720.
  Putrescine => Spermidine. S-Adenosylmethioninamine + Putrescine <=> 5'-Methylthioadenosine + Spermidine (R01920, EC 2.5.1.16). Catalysed by spermidine synthase: CUJ91_15330.
  Cadaverine => Aminopropylcadaverine. S-Adenosylmethioninamine + Cadaverine <=> 5'-Methylthioadenosine + Aminopropylcadaverine (R08359, EC 2.5.1.16). Catalysed by spermidine synthase: CUJ91_15330.

## Modules complete in this genome
  Glutathione biosynthesis, glutamate => glutathione (M00118)
